Organism: Microbacterium lushaniae. Proteins placed by automatic annotation (unreviewed entries).

Member: aconitate hydratase (EC 4.2.1.3). Genes: F6J85_08725 (A0A5J5JEL8)
  citrate = D-threo-isocitrate [RHEA:10336]
Member: methylisocitrate lyase (EC 4.1.3.30). Genes: prpB (F6J85_15960, A0A5J6L6W4)
  (2S,3R)-3-hydroxybutane-1,2,3-tricarboxylate = pyruvate + succinate [RHEA:16809]
Member: 3-isopropylmalate dehydratase (EC 4.2.1.33). Genes: leuC (F6J85_10115, A0A5J6L502)
  (2R,3S)-3-isopropylmalate = (2S)-2-isopropylmalate [RHEA:32287]

Pathway: propanoate degradation (organic acid metabolism) in Microbacterium lushaniae.
